Thermus thermophilus HB5018

Carbohydrate-active enzymes of this genome, by CAZy family (locus or protein name [GenBank protein]).
Taxonomy ID: 274
Lineage: cellular organisms; Bacteria; Thermotogati; Deinococcota; Deinococci; Thermales; Thermaceae; Thermus
Glycoside Hydrolases (GH) in 18 proteins; GlycosylTransferases (GT) in 24 proteins; Carbohydrate Esterases (CE) in 2 proteins; Carbohydrate-Binding Modules (CBM) in 2 proteins

GH1 (2): TthHB5018_d26730 [BCP67739.1]; TthHB5018_b23320 [BCP67398.1]
GH2 (2): TthHB5018_b20960 [BCP67162.1]; TthHB5018_b20940 [BCP67160.1]
GH13 (5): TthHB5018_04860 [BCP65552.1]; TthHB5018_17590 (fragment) [BCP66825.1]; TthHB5018_16630 [BCP66729.1]; TthHB5018_17540 (fragment) [BCP66820.1]; TthHB5018_04820 [BCP65548.1]
GH23 (1): TthHB5018_15700 [BCP66636.1]
GH31 (1): TthHB5018_b20950 [BCP67161.1]
GH36 (2): TthHB5018_d26450 [BCP67711.1]; TthHB5018_b22930 (fragment) [BCP67359.1]
GH57 (2): TthHB5018_20220 [BCP67088.1]; TthHB5018_02200 [BCP65286.1]
GH63 (1): TthHB5018_10550 [BCP66121.1]
GH77 (1): TthHB5018_13490 [BCP66415.1]
GH130 (1): TthHB5018_05170 [BCP65583.1]
GT2 (6): TthHB5018_09720 [BCP66038.1]; TthHB5018_d26540 [BCP67720.1]; TthHB5018_07790 [BCP65845.1]; TthHB5018_b23050 [BCP67371.1]; TthHB5018_08930 [BCP65959.1]; TthHB5018_09740 [BCP66040.1]
GT4 (9): TthHB5018_09730 [BCP66039.1]; TthHB5018_18690 [BCP66935.1]; TthHB5018_09760 [BCP66042.1]; TthHB5018_11930 [BCP66259.1]; TthHB5018_06750 (fragment) [BCP65741.1]; TthHB5018_06720 (fragment) [BCP65738.1]; TthHB5018_18670 [BCP66933.1]; TthHB5018_06710 (fragment) [BCP65737.1]; TthHB5018_06700 [BCP65736.1]
GT5 (1): TthHB5018_03660 (GlgA) [BCP65432.1]
GT20 (1): TthHB5018_04840 (fragment) [BCP65550.1]
GT26 (1): TthHB5018_04300 [BCP65496.1]
GT28 (1): TthHB5018_11680 (MurG) [BCP66234.1]
GT35 (1): TthHB5018_12550 [BCP66321.1]
GT51 (1): TthHB5018_12660 [BCP66332.1]
GT55 (1): TthHB5018_10290 [BCP66095.1]
GT119 (2): TthHB5018_13290 [BCP66395.1]; TthHB5018_11670 [BCP66233.1]
CE4 (1): TthHB5018_09700 [BCP66036.1]
CE14 (1): TthHB5018_12830 [BCP66349.1]
CBM50+CBM50 (1): TthHB5018_01110 [BCP65177.1]
CBM50+CBM50+CBM50 (1): TthHB5018_07400 [BCP65806.1]